Carbohydrate-active enzymes of one genome, by CAZy family (locus or protein name [GenBank protein]).
Glycoside Hydrolases (GH) in 21 proteins; GlycosylTransferases (GT) in 32 proteins; Carbohydrate Esterases (CE) in 7 proteins; Carbohydrate-Binding Modules (CBM) in 18 proteins

GH1
  FP515_17265 [QDY74729.1]
  FP515_12570 [QDY73893.1]
  FP515_10385 [QDY73511.1]
  FP515_05185 [QDY72607.1]
GH4
  FP515_17255 [QDY74727.1]
GH13
  FP515_09720 (TreC) [QDY73399.1]
  FP515_03970 [QDY72399.1]
  FP515_03495 [QDY72317.1]
GH23
  FP515_04885 [QDY72554.1]
GH36
  FP515_11635 [QDY73726.1]
GH37
  FP515_09310 [QDY73330.1]
GH42
  FP515_05145 [QDY72600.1]
GH130
  FP515_17555 [QDY74778.1]
  FP515_04530 [QDY72492.1]
GH170
  FP515_10820 [QDY73588.1]
GT2
  FP515_16605 [QDY74619.1]
  FP515_11325 [QDY73678.1]
  FP515_11100 [QDY73635.1]
  FP515_18340 [QDY74918.1]
  FP515_17770 [QDY74813.1]
  FP515_14400 [QDY74234.1]
  FP515_05960 [QDY72734.1]
  FP515_08400 [QDY73173.1]
GT4
  FP515_16870 [QDY74665.1]
  FP515_17755 [QDY75137.1]
  FP515_17765 [QDY74812.1]
  FP515_17750 [QDY74810.1]
  FP515_11770 (BshA) [QDY73750.1]
  FP515_17735 [QDY74807.1]
  FP515_16880 [QDY74667.1]
  FP515_04935 [QDY72564.1]
  FP515_04960 [QDY72569.1]
  FP515_02385 [QDY72135.1]
  FP515_04945 [QDY72566.1]
GT5
  FP515_15475 (GlgA) [QDY74432.1]
GT8
  FP515_02830 [QDY72217.1]
GT28
  FP515_01275 [QDY71957.1]
  FP515_01260 [QDY71954.1]
GT35
  FP515_15470 [QDY74431.1]
GT51
  FP515_15100 [QDY74359.1]
  FP515_18215 [QDY74894.1]
  FP515_11700 [QDY73738.1]
GT119
  FP515_06355 (SpovE) [QDY72809.1]
  FP515_06145 (FtsW) [QDY72768.1]
  FP515_04920 [QDY72561.1]
GT132
  FP515_16890 [QDY74669.1]
GTnc
  FP515_16885 [QDY74668.1]
CE4
  FP515_00885 (PdaB) [QDY71898.1]
  FP515_07100 [QDY72948.1]
  FP515_02725 (PdaA) [QDY72198.1]
  FP515_01265 [QDY71955.1]
CE9
  FP515_12250 (NagA) [QDY73833.1]
CE12
  FP515_10870 [QDY73596.1]
CE14
  FP515_11775 (Bshb1) [QDY73751.1]
CBM48+GH13
  FP515_15490 (GlgB) [QDY74435.1]
CBM50
  FP515_13985 (SafA) [QDY74152.1]
  FP515_17610 [QDY74787.1]
  FP515_01710 [QDY74984.1]
  FP515_12080 [QDY73805.1]
  FP515_14210 (SpoviD) [QDY74196.1]
  FP515_07470 [QDY75032.1]
  FP515_01755 [QDY72031.1]
  FP515_07405 (YneA) [QDY73006.1]
  FP515_04475 [QDY72483.1]
  FP515_05725 [QDY72692.1]
CBM50+CBM50+CBM50
  FP515_07305 [QDY72987.1]
CBM50+CBM50+CBM50+GH18
  FP515_13070 [QDY73982.1]
CBM50+CBM50+GH18
  FP515_11290 [QDY73672.1]
  FP515_00095 [QDY71765.1]
CBM61+GH53+CBM61
  FP515_05150 [QDY72601.1]
CBM68+CBM48+GH13
  FP515_15210 (PulA) [QDY74381.1]

Together, these records describe Geobacillus thermoleovorans ARTRW1.